L-proline degradation into L-glutamate in Flavobacterium sandaracinum

Class: Amino-acid degradation. Proteins placed by automatic annotation (unreviewed entries).

Sub-pathway: L-glutamate from L-proline
Step 2 of 2: L-glutamate gamma-semialdehyde dehydrogenase (EC 1.2.1.88). Genes: pruA (E0F91_13715, A0A4R5CR92)
  L-glutamate 5-semialdehyde + NAD(+) + H2O = L-glutamate + NADH + 2 H(+) [RHEA:30235]
